Glycine biosynthesis in Psittacicella gerlachiana

Class: Amino-acid biosynthesis. Proteins placed by automatic annotation (unreviewed entries).

Sub-pathway: glycine from L-serine
Step 1 of 1: glycine hydroxymethyltransferase (EC 2.1.2.1). Genes: glyA (CKF59_05365, A0A3A1Y8A3)
  (6R)-5,10-methylene-5,6,7,8-tetrahydrofolate + glycine + H2O = (6S)-5,6,7,8-tetrahydrofolate + L-serine [RHEA:15481]
